Murein Biosynthesis in Borrelia afzelii HLJ01
Subsystem of EMBL GEMs Borrelia afzelii HLJ01, a genome-scale metabolic model of Borrelia afzelii HLJ01. It holds 6 reactions and 3 genes.
The model file names no subsystems; reactions are grouped by the subsystem or pathway that their identifiers have in BiGG, VMH, KEGG or MetaCyc, so a group may be only a fragment of its pathway.

reaction | equation | compartment | EC | gene rule | PMID
Murein D,D-carboxypeptidase (murein5p3p) (periplasm) | H2O + Two linked disacharide pentapeptide and tripeptide murein units (uncrosslinked, middle of chain) → D-Alanine + Two linked disacharide tetrapeptide and tripeptide murein units (uncrosslinked, middle of chain) | periplasm | 3.4.16.4 | WP_015055678.1 | -
Murein polymerizing transglycosylase | 2 Undecaprenyl-diphospho-N-acetylmuramoyl-(N-acetylglucosamine)-L-ala-D-glu-meso-2,6-diaminopimeloyl-D-ala-D-ala [cytosol] → 2 H+ [cytosol] + 2 Undecaprenyl diphosphate [cytosol] + Two linked disacharide pentapeptide murein units (uncrosslinked, middle of chain) [periplasm] | several | - | WP_015055776.1 or WP_044051956.1 | -
Murein crosslinking transpeptidase 1B:(A2pm->A2pm) (periplasm) | Two linked disacharide pentapeptide murein units (uncrosslinked, middle of chain) → D-Alanyl-D-alanine + Two disacharide linked murein units, pentapeptide corsslinked tripeptide (A2pm->A2pm) (middle of chain) | periplasm | - | - | -
Murein L,D-carboxypeptidase (murein5px3p) (periplasm) | H2O + Two disacharide linked murein units, pentapeptide corsslinked tripeptide (A2pm->A2pm) (middle of chain) → D-Alanyl-D-alanine + Two disacharide linked murein units, tripeptide crosslinked tripeptide (A2pm->A2pm) (middle of chain) | periplasm | 3.4.17.13 | - | -
Murein D,D-carboxypeptidase (murein5p5p) (periplasm) | H2O + Two linked disacharide pentapeptide murein units (uncrosslinked, middle of chain) → D-Alanine + Two linked disacharide pentapeptide and tetrapeptide murein units (uncrosslinked, middle of chain) | periplasm | 3.4.16.4 | WP_015055678.1 | -
Murein D,D-carboxypeptidase (murein5p4p) (periplasm) | H2O + Two linked disacharide pentapeptide and tetrapeptide murein units (uncrosslinked, middle of chain) → D-Alanine + Two linked disacharide tetrapeptide murein units (uncrosslinked, middle of chain) | periplasm | 3.4.16.4 | WP_015055678.1 | -

Genes: WP_015055678.1, WP_015055776.1, WP_044051956.1